Organism: Exserohilum turcica Et28A. Proteins placed by automatic annotation (unreviewed entries).

Sub-pathway: AMP from adenine
Step 1 of 1: adenine phosphoribosyltransferase (EC 2.4.2.7). Genes: SETTUDRAFT_89066 (R0IP35)
  AMP + diphosphate = 5-phospho-alpha-D-ribose 1-diphosphate + adenine [RHEA:16609]

Sub-pathway: AMP from adenosine
Step 1 of 1: adenosine kinase (EC 2.7.1.20). Genes: SETTUDRAFT_163941 (R0IJC5)
  adenosine + ATP = AMP + ADP + H(+) [RHEA:20824]

Pathway: AMP biosynthesis via salvage pathway (purine metabolism) in Exserohilum turcica Et28A.
